Archaeal ribosomal proteins in Acetilactobacillus jinshanensis HSLZ-75

Genome GCF_004359375.1 (Bacilli); 1 of 33 orthologous groups present.

- Rpl7Ae, Ribosomal protein L7Ae (RNA K-turn-binding protein) (COG1358): ELX58_RS02065 (WP_162614594.1, 94 aa)
Not found in this genome: RPP1A (COG2058), RPL13 (COG4352), RPL14A (COG2163), RPL15A (COG1632), RPL18A (COG1727), RPL19A (COG2147), RPL20A (COG2157), RPL21A (COG2139), RPL24A (COG2075), RPL30E (COG1911), RPL31A (COG2097), Rpl32e (COG1717), RPL34A (COG2174), Rpl35A (COG2451), RPL43A (COG1997), RPL37A (COG2126), RPL39 (COG2167), RPL40A (COG1552), RPL42A (COG1631), RPS3A (COG1890), RPS4A (COG1471), RPS6A (COG2125), RPS8A (COG2007), RPS17A (COG1383), RPS19A (COG2238), RPS24A (COG2004), RPS25 (COG4901), RPS26B (COG4830), RPS27ae (COG1998), RPS27A (COG2051), RPS28A (COG2053), RPS30 (COG4919)
